D-Amino acid metabolism - Sulfitobacter faviae
KEGG pathway sfav00470
Organism: Sulfitobacter faviae (Prokaryotes > Bacteria > Alphaproteobacteria > Sulfitobacter)
Projected from a reference pathway through KEGG orthologs, so not all of it need apply to this organism.
Class: Metabolism > Metabolism of other amino acids

Hydroxyproline degradation, trans-4-hydroxy-L-proline => 2-oxoglutarate (module M00948, partly present)
Step 1: Hydroxyproline <=> cis-4-Hydroxy-D-proline (R03296, EC 5.1.1.8). Catalysed by 4-hydroxyproline epimerase: PL335_15955.
Step 2: cis-4-Hydroxy-D-proline => 1-Pyrroline-4-hydroxy-2-carboxylate. Reaction R11428. No gene is listed for this step.
Step 3: 1-Pyrroline-4-hydroxy-2-carboxylate => 2,5-Dioxopentanoate. 1-Pyrroline-4-hydroxy-2-carboxylate + H2O <=> 2,5-Dioxopentanoate + Ammonia (R02280, EC 3.5.4.22). Catalysed by 1-pyrroline-4-hydroxy-2-carboxylate deaminase: PL335_16215.
Step 4: 2,5-Dioxopentanoate => 2-Oxoglutarate. 2,5-Dioxopentanoate + NADP+ + H2O <=> 2-Oxoglutarate + NADPH + H+ (R00264, EC 1.2.1.26). Catalysed by 2,5-dioxopentanoate dehydrogenase: PL335_15775, PL335_15985.

Further reactions
* D-Arginine => 5-Guanidino-2-oxopentanoate. D-Arginine + Acceptor + H2O <=> 5-Guanidino-2-oxopentanoate + Ammonia + Reduced acceptor (R11018, EC 1.4.99.6). Catalysed by D-arginine dehydrogenase: PL335_15500.
* D-Ornithine <=> 5-Amino-2-oxopentanoic acid. D-Ornithine + 2-Oxo acid <=> 5-Amino-2-oxopentanoic acid + D-Amino acid (R02459, EC 2.6.1.21). Catalysed by D-alanine transaminase: PL335_14625.
* D-Arginine <=> 5-Guanidino-2-oxopentanoate. D-Arginine + 2-Oxo acid <=> 5-Guanidino-2-oxopentanoate + D-Amino acid (R02924, EC 2.6.1.21). Catalysed by D-alanine transaminase: PL335_14625.
* L-Alanine <=> D-Alanine (R00401, EC 5.1.1.1). Catalysed by alanine racemase: alr (PL335_08850).
* D-Alanine <=> Pyruvate. D-Alanine + 2-Oxoglutarate <=> Pyruvate + D-Glutamate (R01148, EC 2.6.1.21). Catalysed by D-alanine transaminase: PL335_14625.
* D-Alanine => D-Alanyl-D-alanine. ATP + 2 D-Alanine <=> ADP + Orthophosphate + D-Alanyl-D-alanine (R01150, EC 6.3.2.4). Catalysed by D-alanine-D-alanine ligase: PL335_05350.
* D-Alanine <=> Pyruvate. D-Amino acid + Pyruvate <=> 2-Oxo acid + D-Alanine (R01344, EC 2.6.1.21). Catalysed by D-alanine transaminase: PL335_14625.
* D-Glutamine => D-Glutamate. D-Glutamine + H2O <=> D-Glutamate + Ammonia (R01579, EC 3.5.1.2). Catalysed by glutaminase: PL335_05295; phosphoribosylformylglycinamidine synthase subunit PurQ / glutaminase: purQ (PL335_08140).
* D-Glutamate => UDP-N-acetylmuramoyl-L-alanyl-D-glutamate. ATP + UDP-N-acetylmuramoyl-L-alanine + D-Glutamate <=> ADP + Orthophosphate + UDP-N-acetylmuramoyl-L-alanyl-D-glutamate (R02783, EC 6.3.2.9). Catalysed by UDP-N-acetylmuramoylalanine--D-glutamate ligase: murD (PL335_05300).
* D-Glutamate => N-Acetyl-D-glutamate. D-Glutamate + Acetyl-CoA <=> N-Acetyl-D-glutamate + CoA (R13096, EC 2.3.1.-). Catalysed by D-glutamate N-acetyltransferase: PL335_14635.
* N-Acetyl-D-glutamate <=> N-Acetyl-L-glutamate (R13097, EC 5.1.1.25). Catalysed by L-Ala-D/L-Glu epimerase / N-acetyl-D-glutamate racemase: PL335_14630.
* L-Glutamate <=> D-Glutamate (R00260, EC 5.1.1.3). Catalysed by glutamate racemase: PL335_08765.
* D-Phenylalanine <=> Phenylpyruvate. D-Phenylalanine + 2-Oxoglutarate <=> Phenylpyruvate + D-Glutamate (R01582, EC 2.6.1.21). Catalysed by D-alanine transaminase: PL335_14625.
* LL-2,6-Diaminoheptanedioate <=> meso-2,6-Diaminoheptanedioate (R02735, EC 5.1.1.7). Catalysed by diaminopimelate epimerase: dapF (PL335_00990).
* meso-2,6-Diaminoheptanedioate => L-Lysine. meso-2,6-Diaminoheptanedioate <=> L-Lysine + CO2 (R00451, EC 4.1.1.20). Catalysed by diaminopimelate decarboxylase: lysA (PL335_11945).
* D-Lysine => 6-Amino-2-oxohexanoate. D-Lysine + 2-Oxo acid <=> 6-Amino-2-oxohexanoate + D-Amino acid (R02851, EC 2.6.1.21). Catalysed by D-alanine transaminase: PL335_14625.
